Clusters of the STRING functional association network
Organism: Psychrobacter piechaudii

Mixed, incl. Response to tellurium ion, and Magnesium ion transmembrane transporter activity: SJM70633.1 (Integral membrane protein TerC family protein); SJM72120.1 (Hypothetical protein); corA (Magnesium transport protein CorA); SJM72695.1 (Hypothetical protein); SJM72862.1 (Toxic anion resistance protein (TelA))
Mixed, incl. Nucleotide-diphospho-sugar transferases, and Basal transcription factors: SJM66555.1 (Hypothetical protein); SJM66565.1 (Hypothetical protein); SJM68883.1 (Hypothetical protein); SJM73124.1 (Nucleotide-diphospho-sugar transferase); SJM73125.1 (Hypothetical protein); SJM73127.1 (Hypothetical protein)
Mixed, incl. DNA restriction-modification system, and Macro domain-like: SJM66575.1 (McrBC 5-methylcytosine restriction system component); mcrB (5-methylcytosine-specific restriction enzyme B); SJM66584.1 (Hypothetical protein); rarA (Replication-associated recombination protein A); SJM72404.1 (Hypothetical protein); SJM72406.1 (Hypothetical protein); ymdB (O-acetyl-ADP-ribose deacetylase); SJM72522.1 (Putative GTP cyclohydrolase 1 type 2)
Mixed, incl. Protein of unknown function DUF421, and L,D-transpeptidase catalytic domain: tesB (Acyl-CoA thioesterase 2); ykuD_2 (Putative L,D-transpeptidase YkuD); SJM67711.1 (Hypothetical protein); SJM67718.1 (Hypothetical protein); SJM69775.1 (Glycosyl transferases group 1); SJM69779.1 (Hypothetical protein); SJM69783.1 (Hypothetical protein); SJM69794.1 (Hypothetical protein); SJM71616.1 (Bax inhibitor 1 like protein); ykuD_3 (Putative L,D-transpeptidase YkuD); SJM72845.1 (Hypothetical protein); SJM73068.1 (Hypothetical protein)
Protein of unknown function DUF421, and L,D-transpeptidase catalytic domain: ykuD_2 (Putative L,D-transpeptidase YkuD); SJM67711.1 (Hypothetical protein); SJM67718.1 (Hypothetical protein); ykuD_3 (Putative L,D-transpeptidase YkuD); SJM72845.1 (Hypothetical protein); SJM73068.1 (Hypothetical protein)
Mixed, incl. Regulation of cell shape, and Peptidoglycan muralytic activity: yrpC (Glutamate racemase 2); mrcA (Penicillin-binding protein 1A); mpl (UDP-N-acetylmuramate:L-alanyl-gamma-D-glutamyl- meso-diaminopimelate l); ftsI (Peptidoglycan synthase FtsI precursor); murE (UDP-N-acetylmuramoyl-L-alanyl-D-glutamate--2, 6-diaminopimelate ligase); murF (UDP-N-acetylmuramoyl-tripeptide--D-alanyl-D- alanine ligase); mraY (Phospho-N-acetylmuramoyl-pentapeptide- transferase); anmK (Anhydro-N-acetylmuramic acid kinase); ftsW (Lipid II flippase FtsW); murD (UDP-N-acetylmuramoylalanine--D-glutamate ligase); SJM68470.1 (Membrane-bound lytic murein transglycosylase D); ldcA (Murein tetrapeptide carboxypeptidase); SJM68670.1 (Hypothetical protein); lytH (L-Ala--D-Glu endopeptidase precursor); pbpF (Penicillin-binding protein 1F); mrdB (Rod shape-determining protein RodA); murA (UDP-N-acetylglucosamine 1-carboxyvinyltransferase); rlpA (RlpA-like protein precursor); maf (Septum formation protein Maf); yceF (Maf-like protein YceF); mreD (Rod shape-determining protein MreD); mreC (Cell shape-determining protein MreC); mreB (Rod shape-determining protein MreB); spoVD (Stage V sporulation protein D); SJM71417.1 (Phosphotransferase enzyme family protein); mrcB (Penicillin-binding protein 1B); mltG (Putative aminodeoxychorismate lyase); pabC (Aminodeoxychorismate lyase); SJM71811.1 (Hypothetical protein); nagZ (Beta-hexosaminidase); rodZ (Cytoskeleton protein RodZ); rlpA-2 (RlpA-like protein precursor); ampD (1,6-anhydro-N-acetylmuramyl-L-alanine amidase AmpD); ddl (D-alanine--D-alanine ligase); ftsA (Cell division protein FtsA); ftsZ (Cell division protein FtsZ); murG (Undecaprenyl-PP-MurNAc-pentapeptide-UDPGlcNAc GlcNAc transferase); murC (UDP-N-acetylmuramate--L-alanine ligase); murB (UDP-N-acetylenolpyruvoylglucosamine reductase); pbpG (D-alanyl-D-alanine endopeptidase precursor); SJM72912.1 (Putative periplasmic esterase); SJM72918.1 (Fatty acid desaturase); SJM72958.1 (L,D-transpeptidase); minE (Cell division topological specificity factor); minD (Septum site-determining protein MinD); minC (Septum site-determining protein MinC); yihG (Putative acyltransferase YihG); ycfH (Putative deoxyribonuclease YcfH); tsaA_2 (Putative tRNA (adenine(37)-N6)-methyltransferase); nlpD (Murein hydrolase activator NlpD precursor); dacC_1 (D-alanyl-D-alanine carboxypeptidase DacC precursor); amiD (N-acetylmuramoyl-L-alanine amidase AmiD precursor); dacC_2 (D-alanyl-D-alanine carboxypeptidase DacC precursor)
Regulation of cell shape, and Peptidoglycan muralytic activity: yrpC (Glutamate racemase 2); mrcA (Penicillin-binding protein 1A); mpl (UDP-N-acetylmuramate:L-alanyl-gamma-D-glutamyl- meso-diaminopimelate l); ftsI (Peptidoglycan synthase FtsI precursor); murE (UDP-N-acetylmuramoyl-L-alanyl-D-glutamate--2, 6-diaminopimelate ligase); murF (UDP-N-acetylmuramoyl-tripeptide--D-alanyl-D- alanine ligase); mraY (Phospho-N-acetylmuramoyl-pentapeptide- transferase); anmK (Anhydro-N-acetylmuramic acid kinase); ftsW (Lipid II flippase FtsW); murD (UDP-N-acetylmuramoylalanine--D-glutamate ligase); SJM68470.1 (Membrane-bound lytic murein transglycosylase D); ldcA (Murein tetrapeptide carboxypeptidase); SJM68670.1 (Hypothetical protein); lytH (L-Ala--D-Glu endopeptidase precursor); pbpF (Penicillin-binding protein 1F); mrdB (Rod shape-determining protein RodA); murA (UDP-N-acetylglucosamine 1-carboxyvinyltransferase); rlpA (RlpA-like protein precursor); maf (Septum formation protein Maf); yceF (Maf-like protein YceF); mreD (Rod shape-determining protein MreD); mreC (Cell shape-determining protein MreC); mreB (Rod shape-determining protein MreB); spoVD (Stage V sporulation protein D); SJM71417.1 (Phosphotransferase enzyme family protein); mrcB (Penicillin-binding protein 1B); nagZ (Beta-hexosaminidase); rodZ (Cytoskeleton protein RodZ); rlpA-2 (RlpA-like protein precursor); ampD (1,6-anhydro-N-acetylmuramyl-L-alanine amidase AmpD); ddl (D-alanine--D-alanine ligase); ftsA (Cell division protein FtsA); ftsZ (Cell division protein FtsZ); murG (Undecaprenyl-PP-MurNAc-pentapeptide-UDPGlcNAc GlcNAc transferase); murC (UDP-N-acetylmuramate--L-alanine ligase); murB (UDP-N-acetylenolpyruvoylglucosamine reductase); pbpG (D-alanyl-D-alanine endopeptidase precursor); SJM72912.1 (Putative periplasmic esterase); SJM72918.1 (Fatty acid desaturase); SJM72958.1 (L,D-transpeptidase); minE (Cell division topological specificity factor); minD (Septum site-determining protein MinD); minC (Septum site-determining protein MinC); yihG (Putative acyltransferase YihG); nlpD (Murein hydrolase activator NlpD precursor); dacC_1 (D-alanyl-D-alanine carboxypeptidase DacC precursor); amiD (N-acetylmuramoyl-L-alanine amidase AmiD precursor); dacC_2 (D-alanyl-D-alanine carboxypeptidase DacC precursor)
Aminoglycan biosynthetic process, and Ami_2: yrpC (Glutamate racemase 2); mrcA (Penicillin-binding protein 1A); mpl (UDP-N-acetylmuramate:L-alanyl-gamma-D-glutamyl- meso-diaminopimelate l); ftsI (Peptidoglycan synthase FtsI precursor); murE (UDP-N-acetylmuramoyl-L-alanyl-D-glutamate--2, 6-diaminopimelate ligase); murF (UDP-N-acetylmuramoyl-tripeptide--D-alanyl-D- alanine ligase); mraY (Phospho-N-acetylmuramoyl-pentapeptide- transferase); anmK (Anhydro-N-acetylmuramic acid kinase); ftsW (Lipid II flippase FtsW); murD (UDP-N-acetylmuramoylalanine--D-glutamate ligase); SJM68470.1 (Membrane-bound lytic murein transglycosylase D); ldcA (Murein tetrapeptide carboxypeptidase); lytH (L-Ala--D-Glu endopeptidase precursor); pbpF (Penicillin-binding protein 1F); mrdB (Rod shape-determining protein RodA); murA (UDP-N-acetylglucosamine 1-carboxyvinyltransferase); rlpA (RlpA-like protein precursor); spoVD (Stage V sporulation protein D); SJM71417.1 (Phosphotransferase enzyme family protein); mrcB (Penicillin-binding protein 1B); nagZ (Beta-hexosaminidase); ampD (1,6-anhydro-N-acetylmuramyl-L-alanine amidase AmpD); ddl (D-alanine--D-alanine ligase); ftsA (Cell division protein FtsA); ftsZ (Cell division protein FtsZ); murG (Undecaprenyl-PP-MurNAc-pentapeptide-UDPGlcNAc GlcNAc transferase); murC (UDP-N-acetylmuramate--L-alanine ligase); murB (UDP-N-acetylenolpyruvoylglucosamine reductase); pbpG (D-alanyl-D-alanine endopeptidase precursor); SJM72912.1 (Putative periplasmic esterase); SJM72958.1 (L,D-transpeptidase); nlpD (Murein hydrolase activator NlpD precursor); dacC_1 (D-alanyl-D-alanine carboxypeptidase DacC precursor); amiD (N-acetylmuramoyl-L-alanine amidase AmiD precursor); dacC_2 (D-alanyl-D-alanine carboxypeptidase DacC precursor)
Transcription, DNA-templated, and Streptomycin biosynthesis: suhB (Inositol-1-monophosphatase); rpoC (DNA-directed RNA polymerase subunit beta); rpoB (DNA-directed RNA polymerase subunit beta); nusG (Hypothetical protein); dksA (RNA polymerase-binding transcription factor DksA); rpoZ (DNA-directed RNA polymerase subunit omega); nusA (Hypothetical protein); greA (Transcription elongation factor GreA); rpoD (RNA polymerase sigma factor RpoD); nusB (Hypothetical protein); rho (Hypothetical protein)
Cell shape, and Beta-lactamase/transpeptidase-like: yrpC (Glutamate racemase 2); mrcA (Penicillin-binding protein 1A); ftsI (Peptidoglycan synthase FtsI precursor); murE (UDP-N-acetylmuramoyl-L-alanyl-D-glutamate--2, 6-diaminopimelate ligase); murF (UDP-N-acetylmuramoyl-tripeptide--D-alanyl-D- alanine ligase); mraY (Phospho-N-acetylmuramoyl-pentapeptide- transferase); ftsW (Lipid II flippase FtsW); murD (UDP-N-acetylmuramoylalanine--D-glutamate ligase); pbpF (Penicillin-binding protein 1F); mrdB (Rod shape-determining protein RodA); murA (UDP-N-acetylglucosamine 1-carboxyvinyltransferase); rlpA (RlpA-like protein precursor); spoVD (Stage V sporulation protein D); mrcB (Penicillin-binding protein 1B); ddl (D-alanine--D-alanine ligase); ftsA (Cell division protein FtsA); ftsZ (Cell division protein FtsZ); murG (Undecaprenyl-PP-MurNAc-pentapeptide-UDPGlcNAc GlcNAc transferase); murC (UDP-N-acetylmuramate--L-alanine ligase); murB (UDP-N-acetylenolpyruvoylglucosamine reductase); dacC_1 (D-alanyl-D-alanine carboxypeptidase DacC precursor); dacC_2 (D-alanyl-D-alanine carboxypeptidase DacC precursor)
Cell shape: yrpC (Glutamate racemase 2); ftsI (Peptidoglycan synthase FtsI precursor); murE (UDP-N-acetylmuramoyl-L-alanyl-D-glutamate--2, 6-diaminopimelate ligase); murF (UDP-N-acetylmuramoyl-tripeptide--D-alanyl-D- alanine ligase); mraY (Phospho-N-acetylmuramoyl-pentapeptide- transferase); ftsW (Lipid II flippase FtsW); murD (UDP-N-acetylmuramoylalanine--D-glutamate ligase); murA (UDP-N-acetylglucosamine 1-carboxyvinyltransferase); ddl (D-alanine--D-alanine ligase); murG (Undecaprenyl-PP-MurNAc-pentapeptide-UDPGlcNAc GlcNAc transferase); murC (UDP-N-acetylmuramate--L-alanine ligase); murB (UDP-N-acetylenolpyruvoylglucosamine reductase)
Vancomycin resistance, and Mur ligase, C-terminal: murE (UDP-N-acetylmuramoyl-L-alanyl-D-glutamate--2, 6-diaminopimelate ligase); murF (UDP-N-acetylmuramoyl-tripeptide--D-alanyl-D- alanine ligase); mraY (Phospho-N-acetylmuramoyl-pentapeptide- transferase); ddl (D-alanine--D-alanine ligase); murG (Undecaprenyl-PP-MurNAc-pentapeptide-UDPGlcNAc GlcNAc transferase); murC (UDP-N-acetylmuramate--L-alanine ligase)
Transglycosylase, and Rare lipoprotein A: mrcA (Penicillin-binding protein 1A); pbpF (Penicillin-binding protein 1F); mrdB (Rod shape-determining protein RodA); rlpA (RlpA-like protein precursor); spoVD (Stage V sporulation protein D); mrcB (Penicillin-binding protein 1B)
RNA polymerase, and Sigma-70, region 4: rpoC (DNA-directed RNA polymerase subunit beta); rpoB (DNA-directed RNA polymerase subunit beta); rpoZ (DNA-directed RNA polymerase subunit omega); greA (Transcription elongation factor GreA); rpoD (RNA polymerase sigma factor RpoD)
Peptidoglycan turnover, and Beta-lactamase/transpeptidase-like: mpl (UDP-N-acetylmuramate:L-alanyl-gamma-D-glutamyl- meso-diaminopimelate l); anmK (Anhydro-N-acetylmuramic acid kinase); SJM68470.1 (Membrane-bound lytic murein transglycosylase D); ldcA (Murein tetrapeptide carboxypeptidase); SJM71417.1 (Phosphotransferase enzyme family protein); nagZ (Beta-hexosaminidase); ampD (1,6-anhydro-N-acetylmuramyl-L-alanine amidase AmpD); pbpG (D-alanyl-D-alanine endopeptidase precursor); SJM72912.1 (Putative periplasmic esterase); SJM72958.1 (L,D-transpeptidase); amiD (N-acetylmuramoyl-L-alanine amidase AmiD precursor)
Peptidoglycan turnover: mpl (UDP-N-acetylmuramate:L-alanyl-gamma-D-glutamyl- meso-diaminopimelate l); ldcA (Murein tetrapeptide carboxypeptidase); SJM71417.1 (Phosphotransferase enzyme family protein); nagZ (Beta-hexosaminidase); ampD (1,6-anhydro-N-acetylmuramyl-L-alanine amidase AmpD)
Mixed, incl. Maf-like protein, and Regulation of cell cycle: SJM68670.1 (Hypothetical protein); maf (Septum formation protein Maf); yceF (Maf-like protein YceF); mreD (Rod shape-determining protein MreD); mreC (Cell shape-determining protein MreC); mreB (Rod shape-determining protein MreB); rodZ (Cytoskeleton protein RodZ); SJM72918.1 (Fatty acid desaturase); minE (Cell division topological specificity factor); minD (Septum site-determining protein MinD); minC (Septum site-determining protein MinC); yihG (Putative acyltransferase YihG)
Mixed, incl. Maf-like protein, and Protein self-association: SJM68670.1 (Hypothetical protein); maf (Septum formation protein Maf); yceF (Maf-like protein YceF); mreD (Rod shape-determining protein MreD); mreC (Cell shape-determining protein MreC); mreB (Rod shape-determining protein MreB); rodZ (Cytoskeleton protein RodZ)
Regulation of cell cycle, and Fatty acid desaturase: SJM72918.1 (Fatty acid desaturase); minE (Cell division topological specificity factor); minD (Septum site-determining protein MinD); minC (Septum site-determining protein MinC); yihG (Putative acyltransferase YihG)
Mixed, incl. TatD related DNase, and Aminotransferase class IV: mltG (Putative aminodeoxychorismate lyase); pabC (Aminodeoxychorismate lyase); SJM71811.1 (Hypothetical protein); ycfH (Putative deoxyribonuclease YcfH); tsaA_2 (Putative tRNA (adenine(37)-N6)-methyltransferase)
tRNA threonylcarbamoyladenosine modification, and D-amino acid metabolic process: SJM64299.1 (Hypothetical protein); tsaC_1 (Threonylcarbamoyl-AMP synthase); tsaD (tRNA N6-adenosine threonylcarbamoyltransferase); alr (Alanine racemase, biosynthetic); tsaC_2 (Threonylcarbamoyl-AMP synthase); SJM71954.1 (Ribosomal-protein-alanine N-acetyltransferase); tsaB (tRNA threonylcarbamoyladenosine biosynthesis protein TsaB); tsaE (tRNA threonylcarbamoyladenosine biosynthesis protein TsaE); soxA_2 (Monomeric sarcosine oxidase); livJ (Leu/Ile/Val-binding protein precursor); SJM73164.1 (methionyl-tRNA synthetase)
tRNA threonylcarbamoyladenosine modification: tsaC_1 (Threonylcarbamoyl-AMP synthase); tsaD (tRNA N6-adenosine threonylcarbamoyltransferase); tsaC_2 (Threonylcarbamoyl-AMP synthase); tsaB (tRNA threonylcarbamoyladenosine biosynthesis protein TsaB); tsaE (tRNA threonylcarbamoyladenosine biosynthesis protein TsaE)
Mixed, incl. Lipopolysaccharide biosynthesis, and Membrane assembly: htrB_1 (Lipid A biosynthesis lauroyl acyltransferase); dsbC_1 (Thiol:disulfide interchange protein DsbC precursor); lptG (Lipopolysaccharide export system permease protein LptG); lptF (Lipopolysaccharide export system permease protein LptF); dsbB (Disulfide bond formation protein B); dsbC_2 (Thiol:disulfide interchange protein DsbC precursor); SJM66549.1 (Putative phospholipase A1 precursor); ftsL (Cell division protein FtsL); SJM68517.1 (Lipopolysaccharide-assembly); pcnB (Poly(A) polymerase I precursor); SJM69066.1 (Rhomboid family protein); dsbA (Thiol:disulfide interchange protein DsbA precursor); bamA (Outer membrane protein assembly factor BamA precursor); lpxD (UDP-3-O-acylglucosamine N-acyltransferase); lpxA (Acyl-[acyl-carrier-protein]--UDP-N- acetylglucosamine O-acyltransferas); kdsD (Arabinose 5-phosphate isomerase KdsD); kdsC (3-deoxy-D-manno-octulosonate 8-phosphate phosphatase KdsC); SJM70586.1 (Lipopolysaccharide-assembly, LptC-related); lptA (Lipopolysaccharide export system protein LptA precursor); lptB (Lipopolysaccharide export system ATP-binding protein LptB); tatC (Sec-independent protein translocase protein TatC); tatB (Sec-independent protein translocase protein TatB); tatA (Sec-independent protein translocase protein TatA); rnfB (Electron transport complex protein rnfB); kdsA (2-dehydro-3-deoxyphosphooctonate aldolase); ftsB (Cell division protein FtsB); rnt (Ribonuclease T); lpxH (UDP-2,3-diacylglucosamine hydrolase); orn (Oligoribonuclease); SJM71299.1 (Stringent starvation protein A homolog); SJM71302.1 (Stringent starvation protein B homolog); lptD (LPS-assembly protein LptD precursor); surA (Chaperone SurA precursor); ypjD (Inner membrane protein YpjD); ppiD (Peptidyl-prolyl cis-trans isomerase D); kdsB (3-deoxy-manno-octulosonate cytidylyltransferase); lpxK (Tetraacyldisaccharide 4'-kinase); bamB (Outer membrane protein assembly factor BamB precursor); bamE (Outer membrane protein assembly factor BamE precursor); lpxB (Lipid-A-disaccharide synthase); SJM72268.1 (Putative Fe(2+)-trafficking protein); bamD (Outer membrane protein assembly factor BamD precursor); SJM72518.1 (Hypothetical protein); ftsQ (Cell division protein FtsQ); lpxC (UDP-3-O-[3-hydroxymyristoyl] N-acetylglucosamine deacetylase); cptB (Antitoxin CptB); waaA (3-deoxy-D-manno-octulosonic acid transferase); cca (Multifunctional CCA protein); htrB_2 (Lipid A biosynthesis lauroyl acyltransferase)
Membrane assembly, and Lipid A metabolic process: htrB_1 (Lipid A biosynthesis lauroyl acyltransferase); lptG (Lipopolysaccharide export system permease protein LptG); lptF (Lipopolysaccharide export system permease protein LptF); SJM66549.1 (Putative phospholipase A1 precursor); SJM68517.1 (Lipopolysaccharide-assembly); bamA (Outer membrane protein assembly factor BamA precursor); lpxD (UDP-3-O-acylglucosamine N-acyltransferase); lpxA (Acyl-[acyl-carrier-protein]--UDP-N- acetylglucosamine O-acyltransferas); kdsD (Arabinose 5-phosphate isomerase KdsD); kdsC (3-deoxy-D-manno-octulosonate 8-phosphate phosphatase KdsC); SJM70586.1 (Lipopolysaccharide-assembly, LptC-related); lptA (Lipopolysaccharide export system protein LptA precursor); lptB (Lipopolysaccharide export system ATP-binding protein LptB); kdsA (2-dehydro-3-deoxyphosphooctonate aldolase); lpxH (UDP-2,3-diacylglucosamine hydrolase); lptD (LPS-assembly protein LptD precursor); surA (Chaperone SurA precursor); ppiD (Peptidyl-prolyl cis-trans isomerase D); kdsB (3-deoxy-manno-octulosonate cytidylyltransferase); lpxK (Tetraacyldisaccharide 4'-kinase); bamB (Outer membrane protein assembly factor BamB precursor); bamE (Outer membrane protein assembly factor BamE precursor); lpxB (Lipid-A-disaccharide synthase); bamD (Outer membrane protein assembly factor BamD precursor); SJM72518.1 (Hypothetical protein); lpxC (UDP-3-O-[3-hydroxymyristoyl] N-acetylglucosamine deacetylase); waaA (3-deoxy-D-manno-octulosonic acid transferase); htrB_2 (Lipid A biosynthesis lauroyl acyltransferase)
Membrane assembly, and Permease LptG/LptF-related: lptG (Lipopolysaccharide export system permease protein LptG); lptF (Lipopolysaccharide export system permease protein LptF); SJM66549.1 (Putative phospholipase A1 precursor); SJM68517.1 (Lipopolysaccharide-assembly); bamA (Outer membrane protein assembly factor BamA precursor); SJM70586.1 (Lipopolysaccharide-assembly, LptC-related); lptA (Lipopolysaccharide export system protein LptA precursor); lptB (Lipopolysaccharide export system ATP-binding protein LptB); lptD (LPS-assembly protein LptD precursor); surA (Chaperone SurA precursor); ppiD (Peptidyl-prolyl cis-trans isomerase D); bamB (Outer membrane protein assembly factor BamB precursor); bamE (Outer membrane protein assembly factor BamE precursor); bamD (Outer membrane protein assembly factor BamD precursor); SJM72518.1 (Hypothetical protein)
Protein insertion into membrane: bamA (Outer membrane protein assembly factor BamA precursor); bamB (Outer membrane protein assembly factor BamB precursor); bamE (Outer membrane protein assembly factor BamE precursor); bamD (Outer membrane protein assembly factor BamD precursor); SJM72518.1 (Hypothetical protein)
Lipopolysaccharide transport: lptG (Lipopolysaccharide export system permease protein LptG); lptF (Lipopolysaccharide export system permease protein LptF); SJM70586.1 (Lipopolysaccharide-assembly, LptC-related); lptA (Lipopolysaccharide export system protein LptA precursor); lptB (Lipopolysaccharide export system ATP-binding protein LptB)
Lipid A biosynthesis, and Lipopolysaccharide biosynthesis: lpxD (UDP-3-O-acylglucosamine N-acyltransferase); lpxA (Acyl-[acyl-carrier-protein]--UDP-N- acetylglucosamine O-acyltransferas); kdsD (Arabinose 5-phosphate isomerase KdsD); kdsC (3-deoxy-D-manno-octulosonate 8-phosphate phosphatase KdsC); kdsA (2-dehydro-3-deoxyphosphooctonate aldolase); lpxH (UDP-2,3-diacylglucosamine hydrolase); kdsB (3-deoxy-manno-octulosonate cytidylyltransferase); lpxK (Tetraacyldisaccharide 4'-kinase); lpxB (Lipid-A-disaccharide synthase); lpxC (UDP-3-O-[3-hydroxymyristoyl] N-acetylglucosamine deacetylase); waaA (3-deoxy-D-manno-octulosonic acid transferase)
Lipid A biosynthesis, and Lipopolysaccharide biosynthesis: lpxA (Acyl-[acyl-carrier-protein]--UDP-N- acetylglucosamine O-acyltransferas); kdsB (3-deoxy-manno-octulosonate cytidylyltransferase); lpxK (Tetraacyldisaccharide 4'-kinase); lpxC (UDP-3-O-[3-hydroxymyristoyl] N-acetylglucosamine deacetylase); waaA (3-deoxy-D-manno-octulosonic acid transferase)
Mixed, incl. TAT protein transport complex, and Reproduction: dsbC_1 (Thiol:disulfide interchange protein DsbC precursor); dsbB (Disulfide bond formation protein B); dsbC_2 (Thiol:disulfide interchange protein DsbC precursor); ftsL (Cell division protein FtsL); pcnB (Poly(A) polymerase I precursor); SJM69066.1 (Rhomboid family protein); dsbA (Thiol:disulfide interchange protein DsbA precursor); tatC (Sec-independent protein translocase protein TatC); tatB (Sec-independent protein translocase protein TatB); tatA (Sec-independent protein translocase protein TatA); rnfB (Electron transport complex protein rnfB); ftsB (Cell division protein FtsB); rnt (Ribonuclease T); orn (Oligoribonuclease); SJM71299.1 (Stringent starvation protein A homolog); SJM71302.1 (Stringent starvation protein B homolog); ypjD (Inner membrane protein YpjD); SJM72268.1 (Putative Fe(2+)-trafficking protein); ftsQ (Cell division protein FtsQ); cptB (Antitoxin CptB); cca (Multifunctional CCA protein)
Mixed, incl. Reproduction, and Periplasm: dsbC_1 (Thiol:disulfide interchange protein DsbC precursor); dsbB (Disulfide bond formation protein B); dsbC_2 (Thiol:disulfide interchange protein DsbC precursor); ftsL (Cell division protein FtsL); dsbA (Thiol:disulfide interchange protein DsbA precursor); rnfB (Electron transport complex protein rnfB); ftsB (Cell division protein FtsB); rnt (Ribonuclease T); orn (Oligoribonuclease); SJM71299.1 (Stringent starvation protein A homolog); SJM71302.1 (Stringent starvation protein B homolog); ypjD (Inner membrane protein YpjD); SJM72268.1 (Putative Fe(2+)-trafficking protein); ftsQ (Cell division protein FtsQ); cptB (Antitoxin CptB); cca (Multifunctional CCA protein)
Reproduction, and Positive regulation of catabolic process: ftsL (Cell division protein FtsL); rnfB (Electron transport complex protein rnfB); ftsB (Cell division protein FtsB); SJM71299.1 (Stringent starvation protein A homolog); SJM71302.1 (Stringent starvation protein B homolog); ftsQ (Cell division protein FtsQ)
Mixed, incl. Disulphide bond isomerase, DsbC/G, and Disulfide bond: dsbC_1 (Thiol:disulfide interchange protein DsbC precursor); dsbB (Disulfide bond formation protein B); dsbC_2 (Thiol:disulfide interchange protein DsbC precursor); dsbA (Thiol:disulfide interchange protein DsbA precursor); rnt (Ribonuclease T); ypjD (Inner membrane protein YpjD); cptB (Antitoxin CptB)
TAT protein transport complex, and mRNA processing: pcnB (Poly(A) polymerase I precursor); SJM69066.1 (Rhomboid family protein); tatC (Sec-independent protein translocase protein TatC); tatB (Sec-independent protein translocase protein TatB); tatA (Sec-independent protein translocase protein TatA)
